Organism: Agromyces seonyuensis. Proteins placed by automatic annotation (unreviewed entries).

Member: glucosamine-1-phosphate N-acetyltransferase (EC 2.3.1.157); UDP-N-acetylglucosamine diphosphorylase (EC 2.7.7.23). Genes: glmU (GB864_16005, A0A6I4P674)
  alpha-D-glucosamine 1-phosphate + acetyl-CoA = N-acetyl-alpha-D-glucosamine 1-phosphate + CoA + H(+) [RHEA:13725]
  N-acetyl-alpha-D-glucosamine 1-phosphate + UTP + H(+) = UDP-N-acetyl-alpha-D-glucosamine + diphosphate [RHEA:13509]

Pathway: LPS lipid A biosynthesis (bacterial outer membrane biogenesis) in Agromyces seonyuensis.
